A KEGG organism pathway
Organism: Pyrococcus sp. ST04 (Prokaryotes > Archaea > Methanobacteriota > Pyrococcus)
Derived from the reference map by orthology, which does not show that the pathway is active here.

Reactions
- Phenylpyruvate <=> L-Phenylalanine. L-Phenylalanine + 2-Oxoglutarate <=> Phenylpyruvate + L-Glutamate (R00694, EC 2.6.1.1, 2.6.1.9). Catalysed by aspartate aminotransferase: Py04_0704, Py04_1613; histidinol-phosphate aminotransferase: Py04_0445, Py04_1649.
- 2-Phenylacetamide => Phenylacetic acid. 2-Phenylacetamide + H2O <=> Phenylacetic acid + Ammonia (R02540, EC 3.5.1.4). Catalysed by amidase: Py04_0779.

Compounds on the reference map, across all species
Pyruvate; Acetyl-CoA; Succinate; L-Phenylalanine; L-Tyrosine; Acetaldehyde; Succinyl-CoA; Fumarate; Phenylpyruvate; trans-Cinnamate; Benzoyl-CoA; Phenylacetyl-CoA; 2-Hydroxy-2,4-pentadienoate; Phenylacetaldehyde; 4-Hydroxyphenylacetate; 3-(2-Hydroxyphenyl)propanoate; trans-2-Hydroxycinnamate; alpha-Oxo-benzeneacetic acid; 3-Oxoadipyl-CoA; D-Phenylalanine; 2-Phenylacetamide; 2-Hydroxy-3-phenylpropenoate; N-Acetyl-L-phenylalanine; 4-Hydroxy-2-oxopentanoate; 3-(2,3-Dihydroxyphenyl)propanoate; Phenylacetylglutamine; 2-Hydroxy-6-oxonona-2,4-diene-1,9-dioate; Phenethylamine; 3-Hydroxyphenylacetate; Phenylacetylglycine; Phenyllactate; Phenylpropanoate; 2-Hydroxyphenylacetate; Phenylethyl alcohol; 2,6-Dihydroxyphenylacetate; Phenylacetic acid; 3-(3-Hydroxyphenyl)propanoic acid; cis-3-(Carboxy-ethyl)-3,5-cyclo-hexadiene-1,2-diol; trans-3-Hydroxycinnamate; cis-3-(3-Carboxyethenyl)-3,5-cyclohexadiene-1,2-diol; trans-2,3-Dihydroxycinnamate; 2-Hydroxy-6-ketononatrienedioate; 5-Carboxy-2-pentenoyl-CoA; (3S)-3-Hydroxyadipyl-CoA; Phenylglyoxylyl-CoA; 3-Oxo-5,6-dehydrosuberyl-CoA; 3-Oxo-5,6-dehydrosuberyl-CoA semialdehyde; 2-Oxepin-2(3H)-ylideneacetyl-CoA; 2-(1,2-Epoxy-1,2-dihydrophenyl)acetyl-CoA

Name of this pathway: Phenylalanine metabolism - Pyrococcus sp. ST04
KEGG pathway pys00360
Class: Metabolism > Amino acid metabolism

Related pathways
- Glycolysis / Gluconeogenesis; Citrate cycle (TCA cycle); Tyrosine metabolism; Benzoate degradation; Phenylalanine, tyrosine and tryptophan biosynthesis; Styrene degradation
